# Hematopoietic cell lineage - Panthera tigris altaica (Amur tiger)
KEGG pathway ptg04640
Organism: Panthera tigris altaica (Amur tiger) (Eukaryotes > Animals > Mammals > Carnivora)
Genes are placed on KEGG's reference pathway by orthology. The organism may not use every step.
Class: Organismal Systems > Immune system

Blood-cell development progresses from a hematopoietic stem cell (HSC), which can undergo either self-renewal or differentiation into a multilineage committed progenitor cell: a common lymphoid progenitor (CLP) or a common myeloid progenitor (CMP). A CLP gives rise to the lymphoid lineage of white blood cells or leukocytes-the natural killer (NK) cells and the T and B lymphocytes. A CMP gives rise to the myeloid lineage, which comprises the rest of the leukocytes, the erythrocytes (red blood cells), and the megakaryocytes that produce platelets important in blood clotting. Cells undergoing these differentiation process express a stage- and lineage-specific set of surface markers. Therefore cellular stages are identified by the specific expression patterns of these genes.

Genes:
DNTT (102950975): DNA nucleotidylexotransferase [K00977; EC 2.7.7.31]
CD38 (102955186): CD38 molecule [K01242; EC 3.2.2.6, 2.4.99.20]
MME (102956005): membrane metalloendopeptidase [K01389; EC 3.4.24.11]
TNF (102958919): tumor necrosis factor [K03156]
CD55 (102961273): decay accelerating factor [K04006]
CD59 (102954822): CD59 antigen [K04008]
CR1 (102963346): complement receptor type 1 [K04011]
CR2 (102963617): complement C3d receptor 2 [K04012]
IL1A (102951574): interleukin 1 alpha [K04383]
IL1R1 (102958342): interleukin 1 receptor type I [K04386]
IL1R2 (102959004): interleukin 1 receptor type II [K04387]
CD14 (102956253): CD14 molecule [K04391]
IL1B (102951272): interleukin 1 beta [K04519]
IL6R (102951407): interleukin 6 receptor [K05055]
IL11RA (102961264): interleukin 11 receptor alpha [K05056]
CSF3R (102961715): colony stimulating factor 3 receptor [K05061]
CSF2RA (102966764): granulocyte-macrophage colony-stimulating factor receptor alpha [K05066]
IL5RA (102972625): interleukin 5 receptor alpha [K05067]
IL4R (102949893): interleukin 4 receptor [K05071]
IL7R (102953956): interleukin 7 receptor [K05072]
IL9R (102971955): interleukin 9 receptor [K05073]
EPOR (102948529): erythropoietin receptor [K05079]
CSF1R (102953056): colony stimulating factor 1 receptor [K05090; EC 2.7.10.1]
KIT (102960767): KIT proto-oncogene receptor tyrosine kinase [K05091; EC 2.7.10.1]
FLT3 (102955843): fms related tyrosine kinase 3 [K05092; EC 2.7.10.1]
IL6 (102968780): interleukin 6 [K05405]
IL11 (102959934): interleukin 11 [K05417]
CSF3 (102965612): colony stimulating factor 3 [K05423]
CSF2 (102966574): colony stimulating factor 2 [K05427]
IL5 (102964358): interleukin 5 [K05428]
IL4 (102963113): interleukin 4 [K05430]
IL7 (102960296): interleukin 7 [K05431]
EPO (102949527): erythropoietin [K05437]
CSF1 (102972710): colony stimulating factor 1 [K05453]
FLT3LG (102967169): fms related tyrosine kinase 3 ligand [K05454]
KITLG (102951678): KIT ligand [K05461]
CD44 (102957786): CD44 molecule (Indian blood group) [K06256]
CD36 (102953652): CD36 molecule [K06259]
GP5 (102955647): platelet glycoprotein V [K06260]
GP1BA (102972399): platelet glycoprotein Ib alpha chain [K06261]
102948549: T-cell surface glycoprotein CD1 [K06448]
102948833: T-cell surface glycoprotein CD1 [K06448]
102949118: T-cell surface glycoprotein CD1 [K06448]
102949410: T-cell surface glycoprotein CD1 [K06448]
CD1E (102971990): T-cell surface glycoprotein CD1e, membrane-associated [K06448]
102972283: T-cell surface glycoprotein CD1 [K06448]
CD1C (102972571): T-cell surface glycoprotein CD1c [K06448]
102972850: T-cell surface glycoprotein CD1 [K06448]
CD2 (102952120): T-cell surface glycoprotein CD2 [K06449]
CD3D (102969057): CD3d molecule [K06450]
CD3E (102969557): CD3e molecule [K06451]
CD3G (102968170): CD3g molecule [K06452]
CD4 (102954103): CD4 molecule [K06454]
CD5 (102958858): T-cell surface glycoprotein CD5 [K06455]
CD7 (102957477): T-cell surface glycoprotein CD7 [K06457]
CD8A (102963003): CD8a molecule [K06458]
CD8B (102963282): CD8b molecule [K06459]
CD9 (102965127): CD9 antigen [K06460]
ITGAM (102966486): integrin subunit alpha M [K06461]
CD19 (102953595): CD19 molecule [K06465]
MS4A1 (102962087): B-lymphocyte antigen CD20 [K06466]
CD22 (102962705): CD22 antigen [K06467]
107178933: CD33 antigen [K06473]
CD34 (102963619): CD34 antigen [K06474]
CD37 (102952108): CD37 antigen [K06475]
ITGA2B (102951724): integrin subunit alpha 2b [K06476]
ITGA1 (102959454): integrin subunit alpha 1 [K06480]
ITGA2 (102958888): integrin subunit alpha 2 [K06481]
ITGA3 (102966946): integrin subunit alpha 3 [K06482]
ITGA4 (102966166): integrin subunit alpha 4 [K06483]
ITGA5 (102959936): integrin subunit alpha 5 [K06484]
ITGA6 (102963994): integrin subunit alpha 6 [K06485]
ITGB3 (102963673): integrin subunit beta 3 [K06493]
102955538: high affinity immunoglobulin gamma Fc receptor I-like [K06498]
TFRC (102963407): transferrin receptor [K06503]
102954326: HLA class II histocompatibility antigen, DP beta 1 chain-like [K06752]
102954602: HLA class II histocompatibility antigen, DO alpha chain [K06752]
102956041: HLA class II histocompatibility antigen, DM alpha chain [K06752]
102956510: HLA class II histocompatibility antigen, DM beta chain [K06752]
102958869: HLA class II histocompatibility antigen, DO beta chain-like [K06752]
102959725: DLA class II histocompatibility antigen, DR-1 beta chain-like [K06752]
102960386: HLA class II histocompatibility antigen, DR alpha chain [K06752]
102961248: DLA class II histocompatibility antigen, DR-1 beta chain [K06752]
102966493: HLA class II histocompatibility antigen, DP alpha 1 chain [K06752]
102966781: DLA class II histocompatibility antigen, DR-1 beta chain-like [K06752]
107178930: HLA class II histocompatibility antigen, DR alpha chain-like [K06752]
THPO (102953221): thrombopoietin [K06854]
ANPEP (102962318): alanyl aminopeptidase, membrane [K11140; EC 3.4.11.2]
